Propanoyl-CoA degradation in Aurantiacibacter atlanticus

Class: Metabolic intermediate metabolism. Proteins placed by automatic annotation (unreviewed entries).

Sub-pathway: succinyl-CoA from propanoyl-CoA
Step 1 of 3: propionyl-CoA carboxylase (EC 6.4.1.3). Genes: CP97_13920 (A0A0H4VDX5)
  propanoyl-CoA + hydrogencarbonate + ATP = (S)-methylmalonyl-CoA + ADP + phosphate + H(+) [RHEA:23720]
